Pathway: Other glycan degradation - Actinomyces oris
KEGG pathway aos00511
Organism: Actinomyces oris (Prokaryotes > Bacteria > Actinomycetota > Actinomyces)
Projected from a reference pathway through KEGG orthologs, so not all of it need apply to this organism.
Class: Metabolism > Glycan biosynthesis and metabolism

Genes:
* AXE84_08015: sialidase [K01186; EC 3.2.1.18]
* AXE84_02820: sialidase [K01186; EC 3.2.1.18]
